A KEGG organism pathway
Organism: Parelusimicrobium proximum (Prokaryotes > Bacteria > Elusimicrobiota > Parelusimicrobium)
Projected from a reference pathway through KEGG orthologs, so not all of it need apply to this organism.
Only part of this genome's gene assignments is listed here.

Genes
Dip518_000767: DNA polymerase-3 subunit delta [K02340; EC 2.7.7.7]
Dip518_001105: DNA mismatch repair protein MutS [K03555]
Dip518_000684: DNA helicase-2 / ATP-dependent DNA helicase PcrA [K03657; EC 5.6.2.4]

The pathway described above: Mismatch repair - Parelusimicrobium proximum
KEGG pathway pprx03430
Class: Genetic Information Processing > Replication and repair
